A KEGG organism pathway
Organism: Kyrpidia tusciae (Prokaryotes > Bacteria > Bacilli > Kyrpidia)
The steps and any description are KEGG's general ones. This genome's genes are matched to them by orthology.

[Reaction sequence 1]
1. Phosphatidate => CDP-diacylglycerol. CTP + Phosphatidate <=> Diphosphate + CDP-diacylglycerol (R01799, EC 2.7.7.41). Catalysed by phosphatidate cytidylyltransferase: Btus_1530.
2. CDP-diacylglycerol => Phosphatidylserine. CDP-diacylglycerol + L-Serine <=> CMP + Phosphatidylserine (R01800, EC 2.7.8.8). Catalysed by CDP-diacylglycerol---serine O-phosphatidyltransferase: Btus_1975.
3. Phosphatidylserine => Phosphatidylethanolamine. Phosphatidylserine <=> Phosphatidylethanolamine + CO2 (R02055, EC 4.1.1.65). Catalysed by phosphatidylserine decarboxylase: Btus_1031.

[Further reactions]
- 1,2-Diacyl-sn-glycerol => Phosphatidate. ATP + 1,2-Diacyl-sn-glycerol <=> ADP + Phosphatidate (R02240, EC 2.7.1.107). Catalysed by diacylglycerol kinase (ATP): Btus_0774.
- Phosphatidylcholine => Choline phosphate + 1,2-Diacyl-sn-glycerol. Phosphatidylcholine + H2O <=> 1,2-Diacyl-sn-glycerol + Choline phosphate (R01312, EC 3.1.4.3). Catalysed by phospholipase C: Btus_0254.
- sn-Glycero-3-phosphocholine => sn-Glycerol 3-phosphate + Choline. sn-Glycero-3-phosphocholine + H2O <=> Choline + sn-Glycerol 3-phosphate (R01030, EC 3.1.4.46). Catalysed by glycerophosphoryl diester phosphodiesterase: Btus_0383.
- sn-Glycerol 3-phosphate <=> Glycerone phosphate. sn-Glycerol 3-phosphate + NAD+ <=> Glycerone phosphate + NADH + H+ (R00842, EC 1.1.1.94). Catalysed by glycerol-3-phosphate dehydrogenase (NAD(P)+): Btus_1767.
- 1-Acyl-sn-glycerol 3-phosphate => Phosphatidate. Phosphatidate + CoA <=> 1-Acyl-sn-glycerol 3-phosphate + Acyl-CoA (R02241, EC 2.3.1.51). Catalysed by 1-acyl-sn-glycerol-3-phosphate acyltransferase: Btus_1302, Btus_1774.
- sn-Glycerol 3-phosphate <=> Glycerone phosphate. sn-Glycerol 3-phosphate + NADP+ <=> Glycerone phosphate + NADPH + H+ (R00844, EC 1.1.1.94). Catalysed by glycerol-3-phosphate dehydrogenase (NAD(P)+): Btus_1767.
- sn-Glycerol 3-phosphate => 1-Acyl-sn-glycerol 3-phosphate. Acyl phosphate + sn-Glycerol 3-phosphate <=> 1-Acyl-sn-glycerol 3-phosphate + Orthophosphate (R12241, EC 2.3.1.275). Catalysed by acyl phosphate:glycerol-3-phosphate acyltransferase: Btus_1768.
- Phosphatidylethanolamine => Ethanolamine phosphate + 1,2-Diacyl-sn-glycerol. Phosphatidylethanolamine + H2O <=> 1,2-Diacyl-sn-glycerol + Ethanolamine phosphate (R02052, EC 3.1.4.3). Catalysed by phospholipase C: Btus_0254.
- sn-Glycero-3-phosphoethanolamine => Ethanolamine + sn-Glycerol 3-phosphate. sn-Glycero-3-phosphoethanolamine + H2O <=> Ethanolamine + sn-Glycerol 3-phosphate (R01470, EC 3.1.4.46). Catalysed by glycerophosphoryl diester phosphodiesterase: Btus_0383.
- CDP-diacylglycerol => Phosphatidylglycerophosphate. CDP-diacylglycerol + sn-Glycerol 3-phosphate <=> CMP + Phosphatidylglycerophosphate (R01801, EC 2.7.8.5). Catalysed by CDP-diacylglycerol---glycerol-3-phosphate 3-phosphatidyltransferase: Btus_1601.
- Phosphatidylglycerol => 1,2-Diacyl-sn-glycerol + 1,2-Diacyl-sn-glycerol. Phosphatidylglycerol + H2O <=> 1,2-Diacyl-sn-glycerol + sn-Glycerol 3-phosphate (R02027, EC 3.1.4.3). Catalysed by phospholipase C: Btus_0254.
- CDP-diacylglycerol + Phosphatidylglycerol => Cardiolipin. Phosphatidylglycerol + CDP-diacylglycerol <=> Cardiolipin + CMP (R02030, EC 2.7.8.41). Catalysed by cardiolipin synthase (CMP-forming): Btus_3208.
- Phosphatidylglycerol => Cardiolipin. 2 Phosphatidylglycerol <=> Cardiolipin + Glycerol (R07390, EC 2.7.8.-). Catalysed by cardiolipin synthase A/B: Btus_1616.

This pathway is Glycerophospholipid metabolism - Kyrpidia tusciae.
KEGG pathway bts00564
Class: Metabolism > Lipid metabolism

[Modules complete in this genome]
- Phosphatidylethanolamine (PE) biosynthesis, PA => PS => PE (M00093)
